Homologous recombination - Phanerochaete carnosa
KEGG pathway pco03440
Organism: Phanerochaete carnosa (Eukaryotes > Fungi > Basidiomycetes > Agaricomycetes)
The steps and any description are KEGG's general ones. This genome's genes are matched to them by orthology.
Class: Genetic Information Processing > Replication and repair

Interactions and regulation (reference wiring, genes placed by orthology)
  PHACADRAFT_248310 [BRCA2] binds PHACADRAFT_266254 [SHFM1].

Genes
  PHACADRAFT_207913: hypothetical protein [K10865]
  PHACADRAFT_153321: hypothetical protein [K04728; EC 2.7.11.1]
  PHACADRAFT_248310: hypothetical protein [K08775]
  PHACADRAFT_266254: hypothetical protein [K10881]
  PHACADRAFT_255854: hypothetical protein [K07466]
  PHACADRAFT_173451: hypothetical protein [K10739]
  PHACADRAFT_28352: hypothetical protein [K10740]
  PHACADRAFT_246128: hypothetical protein [K10740]
  PHACADRAFT_90029: hypothetical protein [K10873]
  PHACADRAFT_91096: hypothetical protein [K10871]
  PHACADRAFT_173301: hypothetical protein [K10875; EC 5.6.2.-]
  PHACADRAFT_29344: hypothetical protein [K10877; EC 5.6.2.-]
  PHACADRAFT_104509: hypothetical protein [K02327; EC 2.7.7.7]
  PHACADRAFT_173871: hypothetical protein [K02328]
  PHACADRAFT_264153: hypothetical protein [K03505]
  PHACADRAFT_97897: hypothetical protein [K03165; EC 5.6.2.1]
